GDP-alpha-D-mannose biosynthesis in Rhynchosporium graminicola

Class: Nucleotide-sugar biosynthesis. Proteins placed by automatic annotation (unreviewed entries).

Sub-pathway: alpha-D-mannose 1-phosphate from D-fructose 6-phosphate
Step 1 of 2: mannose-6-phosphate isomerase (EC 5.3.1.8). Genes: RCO7_01004 (A0A1E1JUW9), RCO7_01238 (A0A1E1JVL1)
  D-mannose 6-phosphate = D-fructose 6-phosphate [RHEA:12356]

Sub-pathway: GDP-alpha-D-mannose from alpha-D-mannose 1-phosphate (GTP route)
Step 1 of 1: mannose-1-phosphate guanylyltransferase (EC 2.7.7.13). Genes: RCO7_00472 (A0A1E1KMB4)
  alpha-D-mannose 1-phosphate + GTP + H(+) = GDP-alpha-D-mannose + diphosphate [RHEA:15229]
